One subsystem of AGORA2 Paenibacillus daejeonensis DSM 15491, a genome-scale metabolic model of Paenibacillus daejeonensis DSM 15491, version 2.01: 13 reactions and 20 genes.
Reactions are grouped by the subsystem they have in other AGORA2 strains.

- D-Erythrose 4-phosphate + H2O + Phosphoenolpyruvate → 2-Dehydro-3-deoxy-D-arabino-heptonate 7-phosphate + phosphate in the cytoplasm. 3-deoxy-D-arabino-heptulosonate 7-phosphate synthetase (EC 4.1.2.15), encoded by unknown genes and g.29647.CDS.6416. MetaNetX MNXR1486.
- 2-Dehydro-3-deoxy-D-arabino-heptonate 7-phosphate → 3-Dehydroquinate + phosphate in the cytoplasm. 3-dehydroquinate synthase (EC 4.2.3.4), encoded by g.29647.CDS.4767 or g.29647.CDS.1939. MetaNetX MNXR1594.
- 3-Dehydroquinate → 3-Dehydroshikimate + H2O in the cytoplasm. 3-dehydroquinate dehydratase, irreversible (EC 4.2.1.10), encoded by g.29647.CDS.3963 or g.29647.CDS.4189. MetaNetX MNXR55233.
- 3-Dehydroshikimate + H+ + NADPH ⇌ NADP+ + Shikimate in the cytoplasm. shikimate dehydrogenase (EC 1.1.1.25), encoded by g.29647.CDS.5158. MetaNetX MNXR55917.
- ATP + Shikimate → ADP + H+ + Shikimate 5-phosphate in the cytoplasm. shikimate kinase (EC 2.7.1.71), encoded by 1122917.3.5693_1.peg. MetaNetX MNXR4842.
- Phosphoenolpyruvate + Shikimate 5-phosphate ⇌ 5-O-(1-Carboxyvinyl)-3-phosphoshikimate + phosphate in the cytoplasm. 3-phosphoshikimate 1-carboxyvinyltransferase (EC 2.5.1.19), encoded by 1122917.3.5692.peg. MetaNetX MNXR4464.
- 5-O-(1-Carboxyvinyl)-3-phosphoshikimate → chorismate + phosphate in the cytoplasm. chorismate synthase (EC 4.2.3.5), encoded by 1122917.3.2483_9.peg or 1122917.3.4708_9.peg. MetaNetX MNXR1160.
- chorismate → Prephenate in the cytoplasm. chorismate mutase (EC 5.4.99.5), encoded by 1122917.3.4706_11.peg. MetaNetX MNXR1159.
- L-Arogenate + Oxaloacetate ⇌ L-aspartate + Prephenate in the cytoplasm. L-arogenate:2-oxoglutarate aminotransferase (EC 2.6.1.57), encoded by 1122917.3.3512_21.peg or 1122917.3.3537_21.peg or 1122917.3.3543_21.peg or 1122917.3.4699_17_20.peg or 1122917.3.4699_17_20.peg or 1122917.3.6272_21.peg or 1122917.3.994_21.peg. MetaNetX MNXR8691.
- H+ + Prephenate → CO2 + H2O + keto-phenylpyruvate in the cytoplasm. prephenate dehydratase (EC 4.2.1.51), encoded by 1122917.3.6131_13.peg. MetaNetX MNXR4404.
- 2-Oxoglutarate + L-phenylalanine ⇌ L-glutamate + keto-phenylpyruvate in the cytoplasm. Phenylalanine Transaminase (EC 2.6.1.1, 2.6.1.42, 2.6.1.5, 2.6.1.57, 2.6.1.58, 2.6.1.9), encoded by 1122917.3.3512_21.peg or 1122917.3.3537_21.peg or 1122917.3.3543_21.peg or 1122917.3.4699_17_20.peg or 1122917.3.4699_17_20.peg or 1122917.3.6272_21.peg or 1122917.3.994_21.peg. Rhea 25155; KEGG R00694; MetaNetX MNXR102631.
- 4-Hydroxy-2-oxopentanoate → Acetaldehyde + Pyruvate in the cytoplasm. 4-hydroxy-2-oxopentanoate aldolase (EC 4.1.3.39), encoded by g.29647.CDS.3480 or g.29647.CDS.3480. MetaNetX MNXR2997.
- H+ + L-phenylalanine → CO2 + 2-phenylethanamine in the cytoplasm. L-Phenylalanine Carboxy-Lyase (EC 4.1.1.28, 4.1.1.53), encoded by g.29647.CDS.1694. Rhea 19720; KEGG R00699; MetaNetX MNXR102650.

Subsystem: Phenylalanine metabolism